Pathway: Glutathione metabolism - Erysipelothrix rhusiopathiae Fujisawa
KEGG pathway erh00480
Organism: Erysipelothrix rhusiopathiae Fujisawa (Prokaryotes > Bacteria > other Bacillota > Erysipelothrix)
Projected from a reference pathway through KEGG orthologs, so not all of it need apply to this organism.
Class: Metabolism > Metabolism of other amino acids

[Reactions]
Cys-Gly => Glycine + L-Cysteine. Cys-Gly + H2O <=> L-Cysteine + Glycine (R00899, EC 3.4.13.-). Catalysed by dipeptidase D: pepD (ERH_0679).
R-S-Cysteinylglycine => S-Substituted L-cysteine + Glycine. R-S-Cysteinylglycine + H2O <=> S-Substituted L-cysteine + Glycine (R04951, EC 3.4.13.-). Catalysed by dipeptidase D: pepD.
NADP+ => NADPH. 6-Phospho-D-gluconate + NADP+ <=> D-Ribulose 5-phosphate + CO2 + NADPH + H+ (R01528, EC 1.1.1.44). Catalysed by 6-phosphogluconate dehydrogenase: gnd (ERH_0456).
NADP+ => NADPH. beta-D-Glucose 6-phosphate + NADP+ <=> D-Glucono-1,5-lactone 6-phosphate + NADPH + H+ (R02736, EC 1.1.1.363, 1.1.1.49). Catalysed by glucose-6-phosphate 1-dehydrogenase: zwf (ERH_0455).

[Other genes on the map]
[EC:3.4.13.-]
